# IgSF CAM signaling - Equus przewalskii (Przewalski's horse)
KEGG pathway epz04517
Organism: Equus przewalskii (Przewalski's horse) (Eukaryotes > Animals > Mammals > Perissodactyla)
The steps and any description are KEGG's general ones. This genome's genes are matched to them by orthology.

[Interactions and regulation (reference wiring, genes placed by orthology)]
  NRCAM binds NRCAM.
  NRCAM activates the complex of NRP2 + PLXNA3 group (PLXNA3, PLXNA4, PLXNA1, PLXNA2), ANK2/ANK3, EZR and KCNQ2/KCNQ3.
  ANK2/ANK3 binds SPTBN5 group (SPTBN5, SPTBN1, SPTBN4, SPTAN1, SPTBN2).
  EZR binds ACTB/ACTG1/139074315 [ACTB_G1].
  F11R binds F11R.
  F11R activates AFDN, RAPGEF6/RAPGEF2, the complex of PARD3 + PARD6A/PARD6G/PARD6B + PRKCI and TJP1/TJP2.
  RAPGEF6/RAPGEF2 activates RAP1A/RAP1B/139082425 [RAP1A].
  AFDN activates RAP1A/RAP1B/139082425 [RAP1A].
  NFASC binds NRCAM.
  CNTN1/CNTN2 binds NRCAM.
  GLDN binds NRCAM.
  NTN1 binds DCC.
  DCC activates PTK2, NCK1, PAK1 and PLCG1/PLCG2.
  PTK2 activates FYN/SRC.
  FYN/SRC activates RHOA.
  PLCG1/PLCG2 activates D-myo-Inositol 1,4,5-trisphosphate.
  PAK1 activates CDC42 and RAC1/103552260 [RAC1].
  NCK1 activates CDC42 and RAC1/103552260 [RAC1].
  NTN1 binds the complex of UNC5B group (UNC5B, UNC5D, UNC5C, UNC5A) + DCC.
  The complex of UNC5B group + DCC activates PTPN11/103558567 [PTPN11].
  SRC activates the complex of UNC5B group + DCC by phosphorylation.
  PTK2 activates the complex of UNC5B group + DCC by phosphorylation.
  ITGA5/ITGB3 binds F11R.
  ITGAL group (ITGAL, 103543384 [ITGB2], 103545694 [ITGB2], 103546063 [ITGB2]) binds F11R.
  JAM2/JAM3 binds JAM2.
  JAM2 activates the complex of PARD3 + PARD6A/PARD6G/PARD6B + PRKCI and TJP1/TJP2.
  ITGA4/ITGB1 binds JAM2.
  JAM2/JAM3 binds JAM3.
  JAM3 activates the complex of PARD3 + PARD6A/PARD6G/PARD6B + PRKCI and TJP1/TJP2.
  CXADR binds JAM3.
  ITGAM group (ITGAM, 103543384 [ITGB2], 103545694 [ITGB2], 103546063 [ITGB2]) binds JAM3.
  L1CAM binds L1CAM.
  L1CAM activates KDR, FGFR1, the complex of NRP1/103567144 [NRP1] + PLXNA3 group, ANK2/ANK3, EZR and MAP2.
  MAP2 binds TUBA8 group (TUBA8, TUBAL3, TUBA1A, TUBA4A, TUBB3, TUBB4A, TUBB2A, TUBB6, TUBB4B, TUBB1, TUBB, 103546021 [TUBA], 103549035 [TUBA], 103552206 [TUBA], 103552226 [TUBA], 103557443 [TUBA], 103567863 [TUBA], 103556319 [TUBB]).
  CNTN1/CNTN2 binds L1CAM.
  GLDN binds NFASC.
  NFASC activates ANK2/ANK3, EZR and SCN8A.
  SLIT1/SLIT2 binds ROBO1/ROBO2.
  ROBO1/ROBO2 activates SRGAP2/SRGAP1/SRGAP3 and ABL1.
  ROBO1/ROBO2 inhibits AKT1/AKT3/AKT2.
  ABL1 inhibits CTNNB1 by phosphorylation.
  CTNNB1 binds CDH2.
  SRGAP2/SRGAP1/SRGAP3 inhibits CDC42 and RHOA.
  AKT1/AKT3/AKT2 inhibits GSK3B by phosphorylation.
  GSK3B inhibits CTNNB1 by phosphorylation.
  ROBO3 activates ROBO1/ROBO2.
  103547252 [ITGAX] group (103547252 [ITGAX], 103543384 [ITGB2], 103545694 [ITGB2], 103546063 [ITGB2]) binds JAM3.
  ITGA5/ITGB3 binds JAM3.
  IGSF5 binds IGSF5.
  IGSF5 activates MAGI1.
  JAML/JAM3 binds CXADR.
  CXADR activates TJP1, MPDZ, MAGI1 and RAPGEF6.
  MAGI1 activates RAP1A/RAP1B/139082425 [RAP1A].
  RAPGEF6 activates RAP1A/RAP1B/139082425 [RAP1A].
  CXADR binds CXADR.
  NRCAM binds NFASC.
  The complex of CNTNAP1 + CNTN1 binds NFASC.
  SLIT2 binds ROBO2.
  ROBO2 inhibits NCK1.
  ROBO2 activates SRGAP2/SRGAP1/SRGAP3.
  SRGAP2/SRGAP1/SRGAP3 inhibits the complex of MYH11 group (MYH11, MYH14, MYH10, MYH9) + MYL9 group (MYL9, MYL6, MYL6B, 103559953 [MYL12], 103559954 [MYL12]).
  NCK1 activates the complex of WASL + PAK4 group (PAK4, PAK6, PAK1, PAK2, PAK3, PAK5).
  The complex of WASL + PAK4 group activates ACTB/ACTG1/139074315 [ACTB_G1].
  NPHS1 activates NCK1.
  ESAM binds ESAM.
  ESAM activates MAGI1.
  CLMP binds CLMP.
  CLMP activates TJP1.
  JAML binds JAML.
  CXADR binds JAML.
  CNTN1 binds CNTN1.
  CNTN1 activates EPB41L2/EPB41L1/EPB41L3 and FYN.
  EPB41L2/EPB41L1/EPB41L3 binds SPTAN1/SPTBN2.
  NFASC binds CNTN1.
  L1CAM binds CNTN1.
  NRCAM binds CNTN1.
  PTPRZ1 binds CNTN1.
  CNTN2 binds CNTN2.
  CNTN2 activates EPB41L2/EPB41L1/EPB41L3, KCNA1 group (KCNA1, KCNA2, KCNA4, KCNA6) and LYN.
  CNTNAP1 activates CNTN1.
  SLIT2 binds the complex of ROBO1 + ROBO4.
  The complex of ROBO1 + ROBO4 activates UNC5B group, CDC42, PXN and GIT1.
  UNC5B group inhibits KDR.
  GIT1 inhibits ARF6.
  ARF6 activates RAC1/103552260 [RAC1].
  PXN inhibits ARF6.
  CDC42 activates BAIAP2.
  BAIAP2 indirectly activates ACTB/ACTG1/139074315 [ACTB_G1].
  ITGA4/ITGB1 binds JAML.
  PTPRD/PTPRF/PTPRS binds PTPRD/PTPRF/PTPRS.
  PTPRD/PTPRF/PTPRS activates PPFIA2 group (PPFIA2, PPFIA3, PPFIA4, 103543707 [PPFIA], 103544671 [PPFIA]), the complex of CASKIN2/CASKIN1 + CASK and TRIO.
  PPFIA2 group activates ERC1, RIMS1/103542302 [RIMS1], GIT1 and GRIP2/GRIP1.
  TRIO activates RHOA and RAC1/103552260 [RAC1].
  LRFN5 binds PTPRD/PTPRF/PTPRS.
  LRRC4B binds PTPRD/PTPRF/PTPRS.
  LRRC4C binds PTPRF.
  NCAM2/NCAM1 binds CNTN2.
  L1CAM binds CNTN2.
  NRCAM binds CNTN2.
  APP binds CNTN2.
  PTPRZ1 binds CNTN2.
  CNTNAP2 activates CNTN2.
  NPHS1 binds NPHS1 and KIRREL3/KIRREL1/KIRREL2.
  KIRREL3/KIRREL1/KIRREL2 activates CD2AP, TJP1, NCK1/NCK2, the complex of PARD3 + PARD6A/PARD6G/PARD6B + PRKCI and CASK.
  NCK1/NCK2 indirectly activates WASL.
  WASL indirectly activates ARPC5 group (ARPC5, ARPC5L, ARPC4, ARPC3, ARPC1A, ARPC1B, ACTR3B, ACTR3, ACTR2, ARPC2).
  ARPC5 group activates ACTB/ACTG1/139074315 [ACTB_G1].
  TJP1 indirectly activates MAGI1/MAGI2.
  MAGI1/MAGI2 activates ACTB/ACTG1/139074315 [ACTB_G1].
  CD2AP indirectly activates NPHS2.
  NPHS2 activates TRPC6 and ACTB/ACTG1/139074315 [ACTB_G1].
  NPHS1 activates CD2AP, TJP1, NCK1/NCK2 and the complex of PARD3 + PARD6A/PARD6G/PARD6B + PRKCI.
  KIRREL3/KIRREL1/KIRREL2 binds NPHS1 and KIRREL3/KIRREL1/KIRREL2.
  NTRK3 binds PTPRS.
  PTPRS activates CTNNB1 by dephosphorylation.
  CTNNB1 binds CDH1.
  LRRTM4 binds PTPRS.
  SLITRK1 group (SLITRK1, SLITRK4, SLITRK5, SLITRK6, SLITRK2) binds PTPRS.
  IL1RAPL2/IL1RAPL1 binds PTPRD.
  PTPRD activates MTSS2/MTSS1.
  IL1RAP binds PTPRD.
  NLGN3 group (NLGN3, NLGN1, NLGN2, NLGN4X, 103566712 [NLGN], 103566951 [NLGN]) binds PTPRD.
  MPZL1/MPZ binds MPZL1/MPZ.
  MPZL1/MPZ activates 103560874 [PMP2], PMP22 and MBP.
  FGA/FGB/FGG binds ICAM1.
  ICAM1 indirectly activates PRKCA/PRKCB/PRKCG via Calcium cation.
  ICAM1 indirectly activates RHOA/RAC1/103552260 [RAC1].
  ICAM1 activates MSN/RDX/EZR and ACTN4/ACTN1.
  RHOA/RAC1/103552260 [RAC1] indirectly activates PTK2, BCAR1, PXN and MYLK3 group (MYLK3, MYLK, MYLK4, MYLK2).
  RHOA/RAC1/103552260 [RAC1] activates MSN/RDX/EZR and ACTN4/ACTN1.
  ACTN4/ACTN1 binds ACTB/ACTG1/139074315 [ACTB_G1].
  MSN/RDX/EZR binds ACTB/ACTG1/139074315 [ACTB_G1].
  PRKCA/PRKCB/PRKCG indirectly activates MAPK12 group (MAPK12, MAPK11, MAPK13, MAPK14), MAPK8/MAPK10/MAPK9 and MAPK3/MAPK1.
  ITGAM group binds ICAM1 and ICAM2.
  ICAM2 activates MSN/RDX/EZR and ACTN4/ACTN1.
  ITGAL group binds ICAM1, ICAM2 and ICAM3.
  ICAM3 activates MSN/RDX/EZR and ACTN4/ACTN1.
  SLITRK1/SLITRK3/SLITRK2 binds PTPRD.
  NECTIN3/NECTIN4/103546634 [NECTIN1] binds 103546634 [NECTIN1].
  103546634 [NECTIN1] activates AFDN.
  AFDN activates LMO7, SSX2IP, ACTN4/ACTN1, SORBS1, VCL and CDC42.
  SSX2IP activates ACTB/ACTG1/139074315 [ACTB_G1].
  LMO7 activates ACTB/ACTG1/139074315 [ACTB_G1].
  ACTN4/ACTN1 activates ACTB/ACTG1/139074315 [ACTB_G1].
  CDC42 indirectly activates IQGAP1.
  RAP1A/RAP1B/139082425 [RAP1A] indirectly activates IQGAP1.
  SORBS1 activates ACTB/ACTG1/139074315 [ACTB_G1].
  VCL activates ACTB/ACTG1/139074315 [ACTB_G1].
  CD96 binds 103546634 [NECTIN1].
  NECTIN3/NECTIN2 binds NECTIN2.
  NECTIN2 activates AFDN.
  TIGIT binds NECTIN2.
  GD1b/D-Galactosyl-N-acetyl-D-galactosaminyl-(N-acetylneuraminyl)-D-galactosyl-D-glucosylceramide/N-Acetylneuraminyl-D-galactosyl-N-acetyl-D-galactosaminyl-(N-acetylneuraminyl)-D-galactosyl-D-glucosylceramide binds MAG.
  MAG activates TUBA8 group and DYNLL1/DYNLL2.
  103540278 [CLEC4L_M]/103540279 [CLEC4L_M] binds ICAM2 and ICAM3.
  SLAMF1 binds SLAMF1.
  SLAMF1 activates SH2D1A, SH2D1B, PTPN6/PTPN11/103558567 [PTPN11], INPP5D and CSK.
  SH2D1A activates FYN/LCK.
  FYN/LCK activates PRKCQ and INPP5D by phosphorylation.
  INPP5D indirectly activates DOK1/DOK2.
  DOK1/DOK2 indirectly activates RASA1.
  SH2D1B activates FYN.
  FYN activates PLCG1/PLCG2 by phosphorylation.
  PLCG1/PLCG2 indirectly activates Calcium cation.
  PLCG1/PLCG2 indirectly activates MAPK3/MAPK1.
  CD244 binds CD48.
  CD48 activates SH2D1A, SH2D1B, PTPN6/PTPN11/103558567 [PTPN11], INPP5D and CSK.
  CD226 binds NECTIN2.
  NECTIN3 group (NECTIN3, PVR, NECTIN2, NECTIN4, 103546634 [NECTIN1]) binds NECTIN3.
  NECTIN3 activates AFDN.
  TIGIT binds NECTIN3.
  NECTIN4/103546634 [NECTIN1] binds NECTIN4.
  NECTIN4 activates AFDN.
  CADM4 group (CADM4, CADM1, CADM2, CADM3, 103546634 [NECTIN1]) binds CADM3.
  CADM3 activates CASK, MPP3/PALS2 and EPB41L2/EPB41L1/EPB41L3.
  MPP3/PALS2 indirectly activates ACTB/ACTG1/139074315 [ACTB_G1].
  CASK indirectly activates ACTB/ACTG1/139074315 [ACTB_G1].
  EPB41L2/EPB41L1/EPB41L3 indirectly activates ACTB/ACTG1/139074315 [ACTB_G1].
  CADM1 group (CADM1, CADM2, NECTIN3, CADM3) binds CADM1.
  CADM1 activates CASK, MPP3/PALS2 and EPB41L2/EPB41L1/EPB41L3.
  CD2 binds CD48.
  LY9 binds LY9.
  LY9 activates SH2D1A, SH2D1B, PTPN6/PTPN11/103558567 [PTPN11], INPP5D and CSK.
  CD48 binds CD244.
  CD244 activates SH2D1A, SH2D1B, PTPN6/PTPN11/103558567 [PTPN11], INPP5D and CSK.
  CD84 binds CD84.
  CD84 activates SH2D1A, SH2D1B, PTPN6/PTPN11/103558567 [PTPN11], INPP5D and CSK.
  SLAMF6/103559635 [SLAMF6] binds SLAMF6/103559635 [SLAMF6].
  SLAMF6/103559635 [SLAMF6] activates SH2D1A, SH2D1B, PTPN6/PTPN11/103558567 [PTPN11], INPP5D and CSK.
  SLAMF7 binds SLAMF7.
  SLAMF7 activates SH2D1A, SH2D1B, PTPN6/PTPN11/103558567 [PTPN11], INPP5D and CSK.
  CRTAM binds CADM1.
  PVR/NECTIN2 binds CD226.
  CD226 activates the complex of ITGAL group + FYN and GRB2.
  GRB2 activates LCP2.
  GRB2 indirectly activates PIK3R1 group (PIK3R1, PIK3R3, PIK3R2, PIK3CD, PIK3CB, PIK3CA, 103554655 [PIK3CA_B_D]).
  PIK3R1 group indirectly activates AKT1/AKT3/AKT2.
  AKT1/AKT3/AKT2 inhibits FOXO1 by phosphorylation.
  LCP2 indirectly activates VAV1/VAV3/VAV2.
  VAV1/VAV3/VAV2 indirectly activates PLCG1/PLCG2.
  CD80 binds CD28.
  CD28 activates PIK3R1 group and GRB2.
  PIK3R1 group indirectly activates PDPK1.
  PDPK1 indirectly activates AKT1/AKT3/AKT2.
  CD86 binds CD28.
  NECTIN3/PVR/NECTIN2 binds TIGIT.
  TIGIT activates GRB2.
  GRB2 activates INPP5D.
  INPP5D indirectly inhibits MAP2K1/MAP2K2, PIK3R1 group and TRAF6.
  PVR/103546634 [NECTIN1] binds CD96.
  CD96 activates GRB2.

[Genes]
  MYLK3 (103540564): myosin light chain kinase 3 isoform X1 [K00907; EC 2.7.11.18]
  MYLK (103547465): myosin light chain kinase [K00907; EC 2.7.11.18]
  MYLK4 (103548123): myosin light chain kinase family member 4 [K00907; EC 2.7.11.18]
  MYLK2 (103559162): myosin light chain kinase 2 [K00907; EC 2.7.11.18]
  PIK3CD (103549076): phosphatidylinositol-4,5-bisphosphate 3-kinase catalytic subunit delta [K00922; EC 2.7.1.153]
  PIK3CB (103550588): phosphatidylinositol 4,5-bisphosphate 3-kinase catalytic subunit beta isoform [K00922; EC 2.7.1.153]
  PIK3CA (103552150): phosphatidylinositol-4,5-bisphosphate 3-kinase catalytic subunit alpha [K00922; EC 2.7.1.153]
  103554655: phosphatidylinositol 4 [K00922; EC 2.7.1.153]
  PLCG1 (103562208): phospholipase [K01116; EC 3.1.4.11]
  CTNNB1 (103552888): catenin beta 1 [K02105]
  PIK3R1 (103548220): phosphoinositide-3-kinase regulatory subunit 1 [K02649]
  PIK3R3 (103551868): phosphoinositide-3-kinase regulatory subunit 3 [K02649]
  PIK3R2 (103561550): phosphoinositide-3-kinase regulatory subunit 2 [K02649]
  PRKCA (103542405): protein kinase C alpha type isoform X1 [K02677; EC 2.7.11.13]
  GSK3B (103547424): glycogen synthase kinase 3 beta [K03083; EC 2.7.11.26]
  INPP5D (103555980): inositol polyphosphate-5-phosphatase [K03084; EC 3.1.3.86]
  TRAF6 (103560236): TNF receptor associated factor 6 [K03175; EC 2.3.2.27]
  FGA (103553817): fibrinogen alpha chain [K03903]
  FGB (103553816): fibrinogen beta chain isoform X1 [K03904]
  FGG (103553818): fibrinogen gamma chain [K03905]
  PARD3 (103555589): par-3 family cell polarity regulator [K04237]
  RASA1 (103545018): RAS p21 protein activator 1 [K04352]
  RAP1A (103547802): RAP1A, member of RAS oncogene family [K04353]
  139082425: Ras-related protein Rap-1A [K04353]
  FGFR1 (103560266): fibroblast growth factor receptor 1 [K04362; EC 2.7.10.1]
  GRB2 (103546580): growth factor receptor bound protein 2 [K04364]
  MAP2K1 (103549630): mitogen-activated protein kinase kinase 1 [K04368; EC 2.7.12.2]
  MAP2K2 (103543290): dual specificity mitogen-activated protein kinase kinase 2-like [K04369; EC 2.7.12.2]
  MAPK3 (103547261): mitogen-activated protein kinase 3 [K04371; EC 2.7.11.24]
  MAPK1 (103562408): mitogen-activated protein kinase 1 [K04371; EC 2.7.11.24]
  103552260: ras-related C3 botulinum toxin substrate 1-like [K04392]
  RAC1 (103555780): ras-related C3 botulinum toxin substrate 1 isoform X1 [K04392]
  CDC42 (103558482): cell division cycle 42 [K04393]
  PAK1 (103553799): p21 (RAC1) activated kinase 1 [K04409; EC 2.7.11.1]
  PAK2 (103559943): p21 (RAC1) activated kinase 2 [K04410; EC 2.7.11.1]
  MAPK8 (103549414): mitogen-activated protein kinase 8 [K04440; EC 2.7.11.24]
  MAPK10 (103553980): mitogen-activated protein kinase 10 [K04440; EC 2.7.11.24]
  MAPK9 (103567629): mitogen-activated protein kinase 9 [K04440; EC 2.7.11.24]
  MAPK12 (103559485): mitogen-activated protein kinase 12 [K04441; EC 2.7.11.24]
  MAPK11 (103559491): mitogen-activated protein kinase 11 [K04441; EC 2.7.11.24]
  MAPK13 (103563198): mitogen-activated protein kinase 13 [K04441; EC 2.7.11.24]
  MAPK14 (103565534): mitogen-activated protein kinase 14 [K04441; EC 2.7.11.24]
  AKT1 (103540249): AKT serine/threonine kinase 1 [K04456; EC 2.7.11.1]
  AKT3 (103555421): AKT serine/threonine kinase 3 [K04456; EC 2.7.11.1]
  AKT2 (103560497): AKT serine/threonine kinase 2 [K04456; EC 2.7.11.1]
  RHOA (103553409): ras homolog family member [K04513]
  APP (103547122): amyloid beta A4 protein [K04520]
  IL1RAP (103564852): interleukin 1 receptor accessory protein [K04723]
  SCN8A (103542768): voltage-gated sodium channel type VIII alpha [K04840]
  KCNA1 (103560728): potassium voltage-gated channel Shaker-related subfamily A member 1 [K04874]
  KCNA2 (103556172): potassium voltage-gated channel Shaker-related subfamily A member 2 [K04875]
  KCNA4 (103564951): potassium voltage-gated channel subfamily A member 4 [K04877]
  KCNA6 (103557843): potassium voltage-gated channel Shaker-related subfamily A member 6 [K04879]
  KCNQ2 (103540944): potassium voltage-gated channel KQT-like subfamily member 2 [K04927]
  KCNQ3 (103547990): potassium voltage-gated channel subfamily Q member 3 [K04928]
  TRPC6 (103558241): transient receptor potential cation channel subfamily [K04969]
  KDR (103554974): kinase insert domain receptor [K05098; EC 2.7.10.1]
  NTRK3 (103555692): neurotrophic receptor tyrosine kinase 3 [K05101; EC 2.7.10.1]
  IL1RAPL2 (103562689): interleukin 1 receptor accessory protein like 2 [K05170]
  IL1RAPL1 (103565412): interleukin 1 receptor accessory protein like 1 [K05170]
  CD80 (103547416): CD80 molecule [K05412]
  CD86 (103548423): CD86 molecule [K05413]
  BAIAP2 (103547333): BAR/IMD domain-containing adapter protein 2 isoform X1 [K05627]
  MAGI2 (103558492): atrophin-1 interacting protein 1 [K05629]
  MAGI1 (103559161): membrane associated guanylate kinase, WW and PDZ domain containing 1 [K05631]
  CDH1 (103549722): cadherin 1 [K05689]
  ACTB (103547895): actin, cytoplasmic 1 [K05692]
  ACTG1 (103551082): actin gamma 1 [K05692]
  139074315: LOW QUALITY PROTEIN: actin, cytoplasmic 2-like [K05692]
  PTPRF (103557416): protein tyrosine phosphatase, receptor type F [K05695; EC 3.1.3.48]
  PTPN6 (103547027): protein tyrosine phosphatase, non-receptor type 6 [K05697; EC 3.1.3.48]
  ACTN4 (103540812): alpha-actinin-4 isoform X1 [K05699]
  ACTN1 (103547163): alpha-actinin-1 isoform X1 [K05699]
  VCL (103549474): vinculin isoform X1 [K05700]
  TJP1 (103559371): tight junction protein 1 [K05701]
  AFDN (103547082): afadin, adherens junction formation factor [K05702]
  FYN (103547543): FYN proto-oncogene, Src family tyrosine kinase [K05703; EC 2.7.10.2]
  SRC (103560907): SRC proto-oncogene, non-receptor tyrosine kinase [K05704; EC 2.7.10.2]
  ITGAL (103547219): integrin subunit alpha L [K05718]
  ITGB1 (103565316): integrin subunit beta 1 [K05719]
  PTK2 (103561848): protein tyrosine kinase 2 [K05725; EC 2.7.10.2]
  BCAR1 (103553038): BCAR1, Cas family scaffolding protein [K05726]
  CSK (103552318): c-src tyrosine kinase [K05728; EC 2.7.10.4]
  VAV1 (103540380): vav guanine nucleotide exchange factor 1 [K05730]
  VAV3 (103550104): vav guanine nucleotide exchange factor 3 [K05730]
  VAV2 (103564042): vav guanine nucleotide exchange factor 2 [K05730]
  PAK3 (103566208): p21 (RAC1) activated kinase 3 [K05733; EC 2.7.11.1]
  PAK4 (103566036): p21 (RAC1) activated kinase 4 [K05734; EC 2.7.11.1]
  PAK6 (103561631): p21 (RAC1) activated kinase 6 [K05735; EC 2.7.11.1]
  PAK5 (103559731): p21 (RAC1) activated kinase 5 [K05736; EC 2.7.11.1]
  GIT1 (103554650): ARF GTPase-activating protein GIT1 isoform X1 [K05737]
  ARPC5 (103552052): actin-related protein 2/3 complex subunit 5 [K05754]
  ARPC5L (103556334): actin-related protein 2/3 complex subunit 5-like protein [K05754]
  ARPC4 (103566630): actin-related protein 2/3 complex subunit 4 [K05755]
  ARPC3 (103541523): actin-related protein 2/3 complex subunit 3 [K05756]
  ARPC1A (103548324): actin-related protein 2/3 complex subunit 1A [K05757]
  ARPC1B (103548326): actin-related protein 2/3 complex subunit 1B isoform X1 [K05757]
  ARPC2 (103564147): actin-related protein 2/3 complex subunit 2 isoform X1 [K05758]
  PXN (103540628): paxillin [K05760]
  RDX (103556588): radixin isoform X1 [K05762]
  MSN (103566657): moesin [K05763]
  LYN (103552502): LYN proto-oncogene, Src family tyrosine kinase [K05854; EC 2.7.10.2]
  LCK (103552084): LCK proto-oncogene, Src family tyrosine kinase [K05856; EC 2.7.10.2]
  PLCG2 (103558212): phospholipase [K05859; EC 3.1.4.11]
  PRKCI (103553747): protein kinase [K06069; EC 2.7.11.13]
  103546634: nectin-1 [K06081]
  LMO7 (103552112): F-box protein 20 [K06084]
  SSX2IP (103566345): synovial sarcoma, X breakpoint 2 interacting protein [K06085]
  SORBS1 (103555426): sorbin and SH3 domain containing protein 1 [K06086]
  F11R (103559976): F11 receptor [K06089]
  PARD6A (103542562): par-6 family cell polarity regulator alpha [K06093]
  PARD6G (103553166): par-6 family cell polarity regulator gamma [K06093]
  PARD6B (103560575): par-6 family cell polarity regulator beta [K06093]
  MPDZ (103567326): multiple PDZ domain protein [K06095]
  TJP2 (103558793): tight junction protein 2 [K06098]
  CASK (103540068): peripheral plasma membrane protein CASK [K06103; EC 2.7.11.1]
  SPTAN1 (103550861): spectrin alpha, non-erythrocytic (fodrin) [K06114]
  SPTBN5 (103549954): spectrin beta, non-erythrocytic 1/4/5 [K06115]
  SPTBN1 (103557384): spectrin beta, non-erythrocytic 1/4/5 [K06115]
  SPTBN4 (103560492): spectrin beta, non-erythrocytic 1/4/5 [K06115]
  PDPK1 (103551639): 3-phosphoinositide dependent protein kinase 1 [K06276; EC 2.7.11.1]
  CD2 (103557242): CD2 molecule [K06449]
  ITGAM (103547251): integrin subunit alpha M [K06461]
  103547252: integrin alpha-X [K06462]
  103543384: integrin beta-2-like [K06464]
  103545694: integrin beta-2-like [K06464]
  103546063: integrin beta-2-like [K06464]
  CD28 (103557389): CD28 molecule [K06470]
  CD48 (103541431): CD48 antigen [K06479]
  ITGA4 (103540739): integrin alpha-4 [K06483]
  ITGA5 (103563237): integrin subunit alpha 5 [K06484]
  ICAM3 (103543911): intercellular adhesion molecule 3 [K06486]
  ICAM1 (103558066): intercellular adhesion molecule 1 [K06490]
  NCAM2 (103557401): neural cell adhesion molecule 2 [K06491]
  NCAM1 (103559000): neural cell adhesion molecule 1 [K06491]
  ITGB3 (103560746): integrin subunit beta 3 [K06493]
  CD84 (103551128): SLAM family member 5 isoform X1 [K06511]
  CD96 (103557782): T-cell surface protein tactile isoform X3 [K06517]
  ICAM2 (103549753): intercellular adhesion molecule 2 [K06523]
  NECTIN2 (103540189): nectin cell adhesion molecule 2 [K06531]
  SLAMF1 (103541432): signaling lymphocytic activation molecule isoform X1 [K06536]
  PVR (103564444): poliovirus receptor [K06539]
  L1CAM (103545858): neural cell adhesion molecule L1 isoform X1 [K06550]
  103540278: CD209 antigen-like protein 2 [K06563]
  103540279: CD209 antigen-like protein E [K06563]
  CD226 (103541366): CD226 molecule [K06567]
  LY9 (103567478): T-lymphocyte surface antigen Ly-9 isoform X1 [K06570]
  CD244 (103567477): natural killer cell receptor 2B4 [K06582]
  NECTIN3 (103557813): nectin cell adhesion molecule 3 [K06592]
  NECTIN4 (103560004): poliovirus receptor-related 4 [K06593]
  ABL1 (103562771): ABL proto-oncogene 1, non-receptor tyrosine kinase [K06619; EC 2.7.10.2]
  NRP1 (103542186): neuropilin-1 isoform X1 [K06724]
  103567144: neuropilin-1-like [K06724]
  SLAMF7 (103567479): SLAM family member 7 isoform X1 [K06733]
  JAM2 (103547125): junctional adhesion molecule 2 [K06735]
  CDH2 (103561794): cadherin 2 [K06736]
  ROBO1 (103559376): roundabout, axon guidance receptor 1 [K06753]
  ROBO2 (103548114): roundabout guidance receptor 2 [K06754]
  ROBO3 (103561407): roundabout, axon guidance receptor 3 [K06755]
  NRCAM (103552441): neuronal cell adhesion molecule [K06756]
  NFASC (103543349): neurofascin [K06757]
  CNTN1 (103548584): contactin 1 [K06759]
  CNTN2 (103561215): contactin-2-like [K06760]
  DCC (103554287): DCC netrin 1 receptor [K06765]
  MPZL1 (103551550): myelin protein zero like 1 [K06770]
  MPZ (103560003): myelin protein zero [K06770]
  MAG (103547738): myelin associated glycoprotein [K06771]
  PTPRD (103539964): protein tyrosine phosphatase, receptor type [K06777; EC 3.1.3.48]
  PTPRS (103545196): receptor-type tyrosine-protein phosphatase S [K06778; EC 3.1.3.48]
  CADM3 (103553936): cell adhesion molecule 3 [K06780]
  CADM1 (103552032): cell adhesion molecule 1 [K06781]
  CADM2 (103564639): cell adhesion molecule 2 [K06782]
  CADM4 (103550914): cell adhesion molecule 4 [K06783]
  ROBO4 (103561405): roundabout, axon guidance receptor 4 [K06784]
  JAM3 (103553269): junctional adhesion molecule 3 [K06785]
  IGSF5 (103562961): junctional adhesion molecule 4 [K06786]
  ESAM (103551587): endothelial cell-selective adhesion molecule-like [K06787]
  CXADR (103565905): coxsackievirus and adenovirus receptor isoform X1 [K06788]
  CLMP (103549895): adipocyte-specific adhesion molecule [K06789]
  NRP2 (103556542): neuropilin 2 [K06819]
  PLXNA3 (103545068): plexin A [K06820]
  PLXNA4 (103553386): plexin A [K06820]
  PLXNA1 (103559804): plexin A [K06820]
  PLXNA2 (103564785): plexin A [K06820]
  SLIT1 (103560833): slit 1 [K06838]
  SLIT2 (103553517): slit 2 [K06839]
  NTN1 (103556978): netrin 1 [K06843]
  FOXO1 (103552024): forkhead box O1 [K07201]
  PTPN11 (103557133): protein tyrosine phosphatase, non-receptor type 11 [K07293; EC 3.1.3.48]
  103558567: tyrosine-protein phosphatase non-receptor type 11-like [K07293; EC 3.1.3.48]
  LCP2 (103541962): lymphocyte cytosolic protein 2 [K07361]
  NCK1 (103540015): NCK adaptor protein 1 [K07365]
  TUBA8 (103541363): tubulin alpha 8 [K07374]
  103546021: tubulin alpha-3 chain-like isoform X1 [K07374]
  TUBAL3 (103548881): tubulin alpha like 3 [K07374]
  103549035: tubulin alpha-3 chain [K07374]
  103552206: tubulin alpha-1C chain [K07374]
  TUBA1A (103552209): tubulin alpha-1A chain [K07374]
  103552226: tubulin alpha-1C chain-like [K07374]
  TUBA4A (103557442): tubulin alpha 4a [K07374]
  103557443: tubulin alpha-1D chain [K07374]
  103567863: tubulin alpha-3 chain-like [K07374]
  TUBB3 (103541425): tubulin beta-3 chain-like [K07375]
  TUBB4A (103542209): tubulin beta chain-like [K07375]
  TUBB2A (103542902): tubulin beta-2A chain [K07375]
  103556319: tubulin beta-2B chain [K07375]
  TUBB6 (103557184): tubulin beta 6 class V [K07375]
  TUBB4B (103563572): tubulin beta chain [K07375]
  TUBB1 (103565407): tubulin beta 1 class VI [K07375]
  TUBB (103567168): tubulin beta class I [K07375]
  NLGN3 (103543565): neuroligin-3-like [K07378]
  NLGN1 (103547479): neuroligin 1 [K07378]
  NLGN2 (103557727): neuroligin 2 [K07378]
  NLGN4X (103565691): neuroligin-4, X-linked isoform X1 [K07378]
  103566712: neuroligin-4 [K07378]
  103566951: neuroligin-4 [K07378]
  CNTNAP1 (103550352): contactin associated protein 1 [K07379]
  CNTNAP2 (103553706): contactin-associated protein-like 2 [K07380]
  UNC5B (103549410): netrin receptor unc-5 [K07521]
  UNC5D (103554231): netrin receptor unc-5 [K07521]
  UNC5C (103557056): netrin receptor unc-5 [K07521]
  UNC5A (103557322): netrin receptor unc-5 [K07521]
  LRRC4C (103550312): leucine rich repeat containing 4C [K07523]
  SRGAP2 (103553827): SLIT-ROBO Rho GTPase activating protein 2 [K07526]
  SRGAP1 (103553857): SLIT-ROBO Rho GTPase activating protein 1 [K07526]
  SRGAP3 (103559120): SLIT-ROBO Rho GTPase activating protein 3 [K07526]
  RAP1B (103558687): RAP1B, member of RAS oncogene family [K07836]
  ARF6 (103556125): ADP ribosylation factor 6 [K07941]
  SH2D1B (103561276): SH2 domain-containing protein 1B [K07989]
  SH2D1A (103558801): SH2 domain-containing protein 1A [K07990]
  EZR (103554091): ezrin [K08007]
  RAPGEF2 (103545519): Rap guanine nucleotide exchange factor 2 [K08018]
  RAPGEF6 (103565155): rap guanine nucleotide exchange factor 6 [K08020]
  PTPRZ1 (103547308): receptor-type tyrosine-protein phosphatase zeta [K08114; EC 3.1.3.48]
  TRIO (103549926): trio Rho guanine nucleotide exchange factor [K08810; EC 2.7.11.1]
  ANK2 (103549614): ankyrin-2 [K09255]
  ANK3 (103559257): ankyrin-3 [K09259]
  MYH11 (103558095): myosin-11 isoform X1 [K10352]
  MYH14 (103558302): myosin-14 isoform X1 [K10352]
  MYH10 (103559082): myosin-10 isoform X3 [K10352]
  MYH9 (103563388): myosin-9 [K10352]
  DYNLL1 (103540545): dynein light chain LC8-type 1 [K10418]
  DYNLL2 (103546334): dynein light chain LC8-type 2 [K10418]
  MAP2 (103562066): microtubule-associated protein 2 [K10430]
  MYL6 (103557557): myosin light chain 6 [K12751]
  MYL6B (103557558): myosin light chain 6B [K12751]
  MYL9 (103557622): myosin light chain 9 [K12755]
  103559953: myosin regulatory light chain 12B [K12757]
  103559954: myosin regulatory light polypeptide 9 [K12757]
  CD2AP (103553173): CD2-associated protein [K13738]
  DOK1 (103557676): docking protein 1 [K14752]
  103542302: regulating synaptic membrane exocytosis protein 1-like [K15291]
  RIMS1 (103559557): regulating synaptic membrane exocytosis protein 1-like [K15291]
  ERC1 (103555811): ELKS/RAB6-interacting/CAST family member 1 [K16072]
  TIGIT (103552938): T-cell immunoreceptor with Ig and ITIM domains [K16350]
  LRFN5 (103558166): leucine-rich repeat and fibronectin type-III domain-containing protein 5 [K16358]
  LRRC4B (103543351): leucine rich repeat containing 4B [K16360]
  CRTAM (103549845): cytotoxic and regulatory T-cell molecule isoform X1 [K16361]
  GLDN (103546943): gliomedin [K16364]
  IQGAP1 (103546217): ras GTPase-activating-like protein IQGAP1 isoform X1 [K16848]
  SLAMF6 (103551129): SLAM family member 6 isoform X1 [K16852]
  103559635: SLAM family member 9-like [K16852]
  ACTR2 (103560803): actin-related protein 2 isoform X3 [K17260]
  MBP (103563463): myelin basic protein [K17269]
  PRKCQ (103557074): protein kinase [K18052; EC 2.7.11.13]
  NPHS2 (103566948): NPHS2, podocin [K18268]
  ACTR3B (103541825): actin-related protein 3B isoform X8 [K18584]
  ACTR3 (103561014): actin-related protein 3 [K18584]
  PMP22 (103563177): peripheral myelin protein 22 [K19289]
  PRKCB (103558165): protein kinase [K19662; EC 2.7.11.13]
  PRKCG (103556196): protein kinase [K19663; EC 2.7.11.13]
  NCK2 (103562116): NCK adaptor protein 2 [K19862]
  MTSS2 (103552414): MTSS1L, I-BAR domain containing [K20128]
  MTSS1 (103562832): MTSS1, I-BAR domain containing [K20128]
  DOK2 (103561064): docking protein 2 [K20234]
  GRIP2 (103551371): glutamate receptor interacting protein 2 [K20251]
  GRIP1 (103559940): glutamate receptor interacting protein 1 [K20251]
  CASKIN2 (103546583): CASK interacting protein 2 [K21952]
  CASKIN1 (103566169): CASK interacting protein 1 [K21952]
  WASL (103560646): actin nucleation-promoting factor WASL [K23612]
  SPTBN2 (103559772): spectrin beta, non-erythrocytic 2 [K23932]
  EPB41L2 (103549625): band 4.1-like protein 1/2/3 [K23961]
  EPB41L1 (103561604): band 4.1-like protein 1/2/3 [K23961]
  EPB41L3 (103565100): band 4.1-like protein 1/2/3 [K23961]
  MPP3 (103566129): MAGUK p55 subfamily member 3 [K24049]
  NPHS1 (103566805): nephrin [K24496]
  103560874: myelin P2 protein [K24977]
  SLITRK1 (103557599): SLIT and NTRK like family member 1 [K25832]
  SLITRK2 (103554624): SLIT and NTRK like family member 2 [K25833]
  SLITRK3 (103565724): SLIT and NTRK like family member 3 [K25834]
  SLITRK4 (103560071): SLIT and NTRK like family member 4 [K25835]
  SLITRK5 (103550494): SLIT and NTRK like family member 5 [K25836]
  SLITRK6 (103556640): SLIT and NTRK like family member 6 [K25837]
  KIRREL3 (103549020): Kirrel/Neph family protein [K25874]
  KIRREL1 (103557016): Kirrel/Neph family protein [K25874]
  KIRREL2 (103566806): Kirrel/Neph family protein [K25874]
  103543707: liprin-alpha-1-like [K26226]
  103544671: liprin-alpha-4-like [K26226]
  PPFIA2 (103551187): PTPRF interacting protein alpha 2 [K26226]
  PPFIA3 (103553304): PTPRF interacting protein alpha 3 [K26226]
  PPFIA4 (103555127): PTPRF interacting protein alpha 4 [K26226]
  JAML (103546679): junctional adhesion molecule-like [K28137]
  PALS2 (103549016): MAGUK p55 subfamily member 6 [K28619]
  LRRTM4 (103565572): leucine-rich repeat transmembrane neuronal protein 4 isoform X1 [K28622]
